MapMan bin: Vesicle trafficking > endocytic trafficking > ESCRT-mediated sorting > ESCRT-I complex > component VPS23
Species: Populus trichocarpa
Database: MapMan bin assignment (PLAZA 5.0)
Identifier: 22.4.1.1.1
Parent bin: Vesicle trafficking > endocytic trafficking > ESCRT-mediated sorting > ESCRT-I complex

Genes assigned to this bin (2):
- LOC7455791 (protein ELC-like)
- LOC7462811 (protein ELC-like)
